# Alanine, aspartate and glutamate metabolism - Planococcus koreensis
KEGG pathway pkw00250
Organism: Planococcus koreensis (Prokaryotes > Bacteria > Bacilli > Planococcus)
The steps and any description are KEGG's general ones. This genome's genes are matched to them by orthology.
Only part of this genome's gene assignments is listed here.
Class: Metabolism > Amino acid metabolism

## Reactions
N6-(1,2-Dicarboxyethyl)-AMP => Fumarate. N6-(1,2-Dicarboxyethyl)-AMP <=> Fumarate + AMP (R01083, EC 4.3.2.2). Catalysed by adenylosuccinate lyase: purB (ACM1PH_15615).
